FMN biosynthesis in Vibrio cincinnatiensis DSM 19608

Class: Cofactor biosynthesis. Proteins placed by automatic annotation (unreviewed entries).

Sub-pathway: FMN from riboflavin (ATP route)
Step 1 of 1: riboflavin kinase (EC 2.7.1.26); FAD synthase (EC 2.7.7.2). Genes: SAMN02745782_01736 (A0A1T4PHD0)
  riboflavin + ATP = FMN + ADP + H(+) [RHEA:14357]
  FMN + ATP + H(+) = FAD + diphosphate [RHEA:17237]
